Organism: Gallus gallus

Ligands in cell-cell communication lists:
1. HCRT: listed by ConnectomeDB2025; inferred from the human pair; PMID 12609745
2. NPFF: listed by ConnectomeDB2025; inferred from the human pair; PMID 10851242, 11024015, 11481330, 12609745
3. NPVF: listed by ConnectomeDB2025; inferred from the human pair; PMID 11481330
4. NPY (Pro-neuropeptide Y): listed by ConnectomeDB2025; inferred from the human pair; PMID 11325787
5. PRLH: listed by ConnectomeDB2025; inferred from the human pair; PMID 23911743
6. QRFP: listed by ConnectomeDB2025; inferred from the human pair; PMID 23911743

Receptor: NPFFR2